Organism: Fusarium tjaetaba. Proteins placed by automatic annotation (unreviewed entries).

Sub-pathway: L-valine from pyruvate
Step 1 of 4: acetolactate synthase (EC 2.2.1.6). Genes: FTJAE_12762 (A0A8H5QKX2)
  2 pyruvate + H(+) = (2S)-2-acetolactate + CO2 [RHEA:25249]
Step 2 of 4: ketol-acid reductoisomerase (NADP(+)) (EC 1.1.1.86); ketol-acid reductoisomerase [NAD(P)(+)] (EC 1.1.1.383). Genes: FTJAE_11730 (A0A8H5VG45)
  (2R)-2,3-dihydroxy-3-methylbutanoate + NADP(+) = (2S)-2-acetolactate + NADPH + H(+) [RHEA:22068]
  (2R,3R)-2,3-dihydroxy-3-methylpentanoate + NADP(+) = (S)-2-ethyl-2-hydroxy-3-oxobutanoate + NADPH + H(+) [RHEA:13493]
Step 3 of 4: dihydroxy-acid dehydratase (EC 4.2.1.9). Genes: FTJAE_3112 (A0A8H5S316), FTJAE_2506 (A0A8H5W372)
  (2R)-2,3-dihydroxy-3-methylbutanoate = 3-methyl-2-oxobutanoate + H2O [RHEA:24809]
  (2R,3R)-2,3-dihydroxy-3-methylpentanoate = (S)-3-methyl-2-oxopentanoate + H2O [RHEA:27694]

Not placed at a step:
Other members. Genes: FTJAE_1457 (A0A8H5W3X7)

Pathway: L-valine biosynthesis (amino-acid biosynthesis) in Fusarium tjaetaba.
